AMP biosynthesis via salvage pathway in Steccherinum ochraceum

Class: Purine metabolism. Proteins placed by automatic annotation (unreviewed entries).

Sub-pathway: AMP from adenine
Step 1 of 1: adenine phosphoribosyltransferase (EC 2.4.2.7). Genes: APT1 (EIP91_011057, A0A4R0RTM1)
  AMP + diphosphate = 5-phospho-alpha-D-ribose 1-diphosphate + adenine [RHEA:16609]

Sub-pathway: AMP from adenosine
Step 1 of 1: adenosine kinase (EC 2.7.1.20). Genes: ADO1 (EIP91_003671, A0A4R0RIJ8)
  adenosine + ATP = AMP + ADP + H(+) [RHEA:20824]
